Gut microbiome atlas model msp_0317: Sphingolipid metabolism
Organism: unclassified Clostridiales 5 (metagenomic species pangenome msp_0317)
6 reactions.
The model file names no subsystems; reactions are grouped by the subsystem or pathway that their identifiers have in BiGG, VMH, KEGG or MetaCyc, so a group may be only a fragment of its pathway.

reaction | equation | compartment | EC | gene rule | PMID
beta-D-Galactosyl-1,4-beta-D-glucosylceramide galactohydrolase | H2O + LacCer => beta D-Galactose + Glucocerebroside | cytosol | 3.2.1.23 | - | -
D-Glucosyl-N-acylsphingosine glucohydrolase | H2O + Glucocerebroside => D-Glucose + Ceramide | cytosol | 3.2.1.45 | - | -
Acylneuraminyl hydrolase | H2O + GM4 => Neu5Ac + Cerebroside | cytosol | 3.2.1.18 | - | -
3-sn-phosphatidate phosphohydrolase | H2O + Sphinganine 1-phosphate => Phosphate + H+ + Sphinganine | cytosol | 3.1.3.4, 3.1.3.- | - | -
beta-D-Galactosyl-1,4-beta-D-glucosylceramide galactohydrolase | H2O + LacCer => Galactose + Glucocerebroside | cytosol | 3.2.1.23 | - | -
Digalactosylceramide galactohydrolase | H2O + Digalactosylceramide => Galactose + Cerebroside | cytosol | 3.2.1.22 | - | -